Mycobactin biosynthesis in Streptomyces nitrosporeus

Class: Siderophore biosynthesis. Proteins placed by automatic annotation (unreviewed entries).

Other members. Genes: CP967_07670 (A0A5J6FME1)
